# Lipoic acid metabolism - Actinospongiicola halichondriae
KEGG pathway ahai00785
Organism: Actinospongiicola halichondriae (Prokaryotes > Bacteria > Actinomycetota > Actinospongiicola)
Derived from the reference map by orthology, which does not show that the pathway is active here.
Only part of this genome's gene assignments is listed here.
Class: Metabolism > Metabolism of cofactors and vitamins

## Glycine cleavage system (module M00621, complete in this genome)
Step 1: Glycine + Lipoylprotein <=> [Protein]-S8-aminomethyldihydrolipoyllysine + CO2 (R03425, EC 1.4.4.2). Catalysed by glycine cleavage system P protein (glycine dehydrogenase): gcvP (AB8619_08645).
Step 2: [Protein]-S8-aminomethyldihydrolipoyllysine + Tetrahydrofolate <=> Dihydrolipoylprotein + 5,10-Methylenetetrahydrofolate + Ammonia (R04125, EC 2.1.2.10). Catalysed by glycine cleavage system T protein (aminomethyltransferase): gcvT (AB8619_08710).
Step 3: Dihydrolipoylprotein <=> Lipoylprotein. Dihydrolipoylprotein + NAD+ <=> Lipoylprotein + NADH + H+ (R03815, EC 1.8.1.4). Catalysed by dihydrolipoyl dehydrogenase: lpdA (AB8619_12900).
Step 4: From the substrate of step 2: Glycine + Tetrahydrofolate => Ammonia + 5,10-Methylenetetrahydrofolate. Glycine + Tetrahydrofolate + NAD+ <=> 5,10-Methylenetetrahydrofolate + Ammonia + CO2 + NADH + H+ (R01221, EC 1.4.1.27). Catalysed by glycine cleavage system P protein (glycine dehydrogenase): gcvP; dihydrolipoyl dehydrogenase: lpdA; glycine cleavage system T protein (aminomethyltransferase): gcvT; glycine cleavage system H protein: gcvH (AB8619_08740).

## Lipoic acid biosynthesis, plants and bacteria, octanoyl-ACP => dihydrolipoyl-E2/H (module M00881, partly present)
Step 1: Octanoyl-[acp] => [Lipoyl-carrier protein E2]-N6-octanoyl-L-lysine. Reaction R12427.
Step 2: [Lipoyl-carrier protein E2]-N6-octanoyl-L-lysine => Enzyme N6-(dihydrolipoyl)lysine. [Lipoyl-carrier protein E2]-N6-octanoyl-L-lysine + [Fe-S] cluster scaffold protein carrying a [4Fe-4S]2+ cluster + 2 S-Adenosyl-L-methionine + 2 Reduced [2Fe-2S] ferredoxin + 8 H+ <=> Enzyme N6-(dihydrolipoyl)lysine + [Fe-S] cluster scaffold protein + 2 Hydrogen sulfide + 4 Fe2+ + 2 L-Methionine + 2 5'-Deoxyadenosine + 2 Oxidized [2Fe-2S] ferredoxin (R12423, EC 2.8.1.8). Catalysed by lipoyl synthase: lipA (AB8619_12870).
Step 3: From the substrate of step 1: Octanoyl-[acp] => [Glycine cleavage system H]-N6-octanoyl-L-lysine. Reaction R12428.
Step 4: [Glycine cleavage system H]-N6-octanoyl-L-lysine => Dihydrolipoylprotein. [Glycine cleavage system H]-N6-octanoyl-L-lysine + [Fe-S] cluster scaffold protein carrying a [4Fe-4S]2+ cluster + 2 S-Adenosyl-L-methionine + 2 Reduced [2Fe-2S] ferredoxin + 8 H+ <=> Dihydrolipoylprotein + [Fe-S] cluster scaffold protein + 2 Hydrogen sulfide + 4 Fe2+ + 2 L-Methionine + 2 5'-Deoxyadenosine + 2 Oxidized [2Fe-2S] ferredoxin (R12424, EC 2.8.1.8). Catalysed by lipoyl synthase: lipA.

## Further reactions
* Enzyme N6-(dihydrolipoyl)lysine <=> Enzyme N6-(lipoyl)lysine. Enzyme N6-(dihydrolipoyl)lysine + NAD+ <=> Enzyme N6-(lipoyl)lysine + NADH + H+ (R07618, EC 1.8.1.4). Catalysed by dihydrolipoyl dehydrogenase: lpdA.
* Links Enzyme N6-(dihydrolipoyl)lysine + 2-Methylpropanoyl-CoA and [Dihydrolipoyllysine-residue (2-methylpropanoyl)transferase] S-(2-methylpropanoyl)dihydrolipoyllysine. 2-Methylpropanoyl-CoA + Enzyme N6-(dihydrolipoyl)lysine <=> CoA + [Dihydrolipoyllysine-residue (2-methylpropanoyl)transferase] S-(2-methylpropanoyl)dihydrolipoyllysine (R02662, EC 2.3.1.168). Catalysed by 2-oxoisovalerate dehydrogenase E2 component (dihydrolipoyl transacylase): sucB (AB8619_12895).
* Links Enzyme N6-(dihydrolipoyl)lysine + (S)-2-Methylbutanoyl-CoA and [Dihydrolipoyllysine-residue (2-methylpropanoyl)transferase] S-(2-methylbutanoyl)dihydrolipoyllysine. (S)-2-Methylbutanoyl-CoA + Enzyme N6-(dihydrolipoyl)lysine <=> CoA + [Dihydrolipoyllysine-residue (2-methylpropanoyl)transferase] S-(2-methylbutanoyl)dihydrolipoyllysine (R03174, EC 2.3.1.168). Catalysed by 2-oxoisovalerate dehydrogenase E2 component (dihydrolipoyl transacylase): sucB.
* Links Enzyme N6-(dihydrolipoyl)lysine + 3-Methylbutanoyl-CoA and [Dihydrolipoyllysine-residue (2-methylpropanoyl)transferase] S-(3-methylbutanoyl)dihydrolipoyllysine. 3-Methylbutanoyl-CoA + Enzyme N6-(dihydrolipoyl)lysine <=> CoA + [Dihydrolipoyllysine-residue (2-methylpropanoyl)transferase] S-(3-methylbutanoyl)dihydrolipoyllysine (R04097, EC 2.3.1.168). Catalysed by 2-oxoisovalerate dehydrogenase E2 component (dihydrolipoyl transacylase): sucB.

## Modules complete in this genome
* Glycine cleavage system (M00621)
